One subsystem of Path2Models BMID000000141621, a genome-scale metabolic model of Pyrobaculum arsenaticum (strain DSM 13514 / JCM 11321): 1 reaction and 1 gene.
The model assigns no subsystems; reactions are grouped by the KEGG pathway of their KEGG reaction, so a group may be only a fragment of its pathway. Arrows are two-way because the pipeline did not curate directions.

- H2O + cis-beta-D-glucosyl-2-hydroxycinnamate ⇌ cis-2-coumarate + D-glucopyranose in the intracellular. beta-D-Glucosyl-2-coumarinate glucohydrolase (EC 3.2.1.21), encoded by PARS_RS03740 [Pars_0741]. KEGG R04998.

Subsystem: Phenylpropanoid biosynthesis